Pathway: Terpenoid backbone biosynthesis - Bartonella apis
KEGG pathway bapi00900
Organism: Bartonella apis (Prokaryotes > Bacteria > Alphaproteobacteria > Bartonella)
The steps and any description are KEGG's general ones. This genome's genes are matched to them by orthology.
Class: Metabolism > Metabolism of terpenoids and polyketides

Terpenoids, also known as isoprenoids, are a large class of natural products consisting of isoprene (C5) units. There are two biosynthetic pathways, the mevalonate pathway and the non-mevalonate pathway or the MEP/DOXP pathway, for the terpenoid building blocks: isopentenyl diphosphate (IPP) and dimethylallyl diphosphate (DMAPP). The action of prenyltransferases then generates higher-order building blocks: geranyl diphosphate (GPP), farsenyl diphosphate (FPP), and geranylgeranyl diphosphate (GGPP), which are the precursors of monoterpenoids (C10), sesquiterpenoids (C15), and diterpenoids (C20), respectively. Condensation of these building blocks gives rise to the precursors of sterols (C30) and carotenoids (C40). The MEP/DOXP pathway is absent in higher animals and fungi, but in green plants the MEP/DOXP and mevalonate pathways co-exist in separate cellular compartments. The MEP/DOXP pathway, operating in the plastids, is responsible for the formation of essential oil monoterpenes and linalyl acetate, some sesquiterpenes, diterpenes, and carotenoids and phytol. The mevalonate pathway, operating in the cytosol, gives rise to triterpenes, sterols, and most sesquiterpenes.

C5 isoprenoid biosynthesis, non-mevalonate pathway (module M00096, partly present):
Step 1: D-Glyceraldehyde 3-phosphate + Pyruvate <=> 1-Deoxy-D-xylulose 5-phosphate. Pyruvate + D-Glyceraldehyde 3-phosphate <=> 1-Deoxy-D-xylulose 5-phosphate + CO2 (R05636, EC 2.2.1.7). Catalysed by 1-deoxy-D-xylulose-5-phosphate synthase: BBC0122_007090.
Step 2: 1-Deoxy-D-xylulose 5-phosphate => 2-C-Methyl-D-erythritol 4-phosphate. Reaction R05688. No gene is listed for this step.
Step 3: 2-C-Methyl-D-erythritol 4-phosphate => 4-(Cytidine 5'-diphospho)-2-C-methyl-D-erythritol. 2-C-Methyl-D-erythritol 4-phosphate + CTP <=> 4-(Cytidine 5'-diphospho)-2-C-methyl-D-erythritol + Diphosphate (R05633, EC 2.7.7.60). Catalysed by 2-C-methyl-D-erythritol 4-phosphate cytidylyltransferase / 2-C-methyl-D-erythritol 2,4-cyclodiphosphate synthase: BBC0122_009370.
Step 4: 4-(Cytidine 5'-diphospho)-2-C-methyl-D-erythritol => 2-Phospho-4-(cytidine 5'-diphospho)-2-C-methyl-D-erythritol. 4-(Cytidine 5'-diphospho)-2-C-methyl-D-erythritol + ATP <=> 2-Phospho-4-(cytidine 5'-diphospho)-2-C-methyl-D-erythritol + ADP (R05634, EC 2.7.1.148). Catalysed by 4-diphosphocytidyl-2-C-methyl-D-erythritol kinase: BBC0122_006790.
Step 5: 2-Phospho-4-(cytidine 5'-diphospho)-2-C-methyl-D-erythritol => 2-C-Methyl-D-erythritol 2,4-cyclodiphosphate. 2-Phospho-4-(cytidine 5'-diphospho)-2-C-methyl-D-erythritol <=> 2-C-Methyl-D-erythritol 2,4-cyclodiphosphate + CMP (R05637, EC 4.6.1.12). Catalysed by 2-C-methyl-D-erythritol 4-phosphate cytidylyltransferase / 2-C-methyl-D-erythritol 2,4-cyclodiphosphate synthase: BBC0122_009370.
Step 6: 2-C-Methyl-D-erythritol 2,4-cyclodiphosphate => 1-Hydroxy-2-methyl-2-butenyl 4-diphosphate. 2-C-Methyl-D-erythritol 2,4-cyclodiphosphate + 2 Reduced ferredoxin <=> 1-Hydroxy-2-methyl-2-butenyl 4-diphosphate + H2O + 2 Oxidized ferredoxin (R08689, EC 1.17.7.1). Catalysed by (E)-4-hydroxy-3-methylbut-2-enyl-diphosphate synthase: BBC0122_023020. Alternatively: 1-Hydroxy-2-methyl-2-butenyl 4-diphosphate + H2O + Oxidized flavodoxin <=> 2-C-Methyl-D-erythritol 2,4-cyclodiphosphate + Reduced flavodoxin (R10859, EC 1.17.7.3). Catalysed by (E)-4-hydroxy-3-methylbut-2-enyl-diphosphate synthase: BBC0122_023020.
Step 7: 1-Hydroxy-2-methyl-2-butenyl 4-diphosphate => Isopentenyl diphosphate. 1-Hydroxy-2-methyl-2-butenyl 4-diphosphate + 2 Reduced ferredoxin + 2 H+ <=> Isopentenyl diphosphate + 2 Oxidized ferredoxin + H2O (R05884, EC 1.17.7.4). Catalysed by 4-hydroxy-3-methylbut-2-en-1-yl diphosphate reductase: BBC0122_007190.
Step 8: Isopentenyl diphosphate <=> Dimethylallyl diphosphate. Reaction R01123. No gene is listed for this step.

C10-C20 isoprenoid biosynthesis, bacteria (module M00364, partly present):
Step 1: Dimethylallyl diphosphate + Isopentenyl diphosphate => Geranyl diphosphate. Dimethylallyl diphosphate + Isopentenyl diphosphate <=> Diphosphate + Geranyl diphosphate (R01658, EC 2.5.1.1). Catalysed by farnesyl diphosphate synthase: BBC0122_023000.
Step 2: Geranyl diphosphate + Isopentenyl diphosphate => trans,trans-Farnesyl diphosphate. Geranyl diphosphate + Isopentenyl diphosphate <=> Diphosphate + trans,trans-Farnesyl diphosphate (R02003, EC 2.5.1.10). Catalysed by farnesyl diphosphate synthase: BBC0122_023000.
Step 3: trans,trans-Farnesyl diphosphate + Isopentenyl diphosphate => Geranylgeranyl diphosphate. Reaction R02061. No gene is listed for this step.

Further reactions:
Acetyl-CoA <=> Acetoacetyl-CoA. 2 Acetyl-CoA <=> CoA + Acetoacetyl-CoA (R00238, EC 2.3.1.16, 2.3.1.9). Catalysed by acetyl-CoA C-acetyltransferase: BBC0122_002380, BBC0122_004560.
1-Hydroxy-2-methyl-2-butenyl 4-diphosphate => Dimethylallyl diphosphate. Dimethylallyl diphosphate + 2 Oxidized ferredoxin + H2O <=> 1-Hydroxy-2-methyl-2-butenyl 4-diphosphate + 2 Reduced ferredoxin + 2 H+ (R08210, EC 1.17.7.4). Catalysed by 4-hydroxy-3-methylbut-2-en-1-yl diphosphate reductase: BBC0122_007190.
trans,trans-Farnesyl diphosphate => di-trans,poly-cis-Undecaprenyl diphosphate. trans,trans-Farnesyl diphosphate + 8 Isopentenyl diphosphate <=> di-trans,poly-cis-Undecaprenyl diphosphate + 8 Diphosphate (R06447, EC 2.5.1.31). Catalysed by undecaprenyl diphosphate synthase: BBC0122_009940.
trans,trans-Farnesyl diphosphate => all-trans-Octaprenyl diphosphate. trans,trans-Farnesyl diphosphate + 5 Isopentenyl diphosphate <=> all-trans-Octaprenyl diphosphate + 5 Diphosphate (R09248, EC 2.5.1.90). Catalysed by octaprenyl-diphosphate synthase: BBC0122_006740.

Compounds on the reference map, across all species:
Pyruvate; Acetyl-CoA; D-Glyceraldehyde 3-phosphate; Isopentenyl diphosphate; Dimethylallyl diphosphate; Acetoacetyl-CoA; Geranyl diphosphate; Geranylgeranyl diphosphate; (S)-3-Hydroxy-3-methylglutaryl-CoA; (R)-Mevalonate; trans,trans-Farnesyl diphosphate; (R)-5-Phosphomevalonate; (2E,6E)-Farnesol; (R)-5-Diphosphomevalonate; all-trans-Hexaprenyl diphosphate; cis-1,4-Polyisoprene; 2-trans,6-trans-Farnesal; all-trans-Nonaprenyl diphosphate; all-trans-Octaprenyl diphosphate; all-trans-Heptaprenyl diphosphate; all-trans-Pentaprenyl diphosphate; Protein C-terminal S-farnesyl-L-cysteine; di-trans,poly-cis-Undecaprenyl diphosphate; Protein C-terminal S-farnesyl-L-cysteine methyl ester; Phytyl diphosphate; ditrans,polycis-Polyprenyl diphosphate; Polyprenol; 2-C-Methyl-D-erythritol 4-phosphate; 4-(Cytidine 5'-diphospho)-2-C-methyl-D-erythritol; 2-Phospho-4-(cytidine 5'-diphospho)-2-C-methyl-D-erythritol; 1-Deoxy-D-xylulose 5-phosphate; 2-C-Methyl-D-erythritol 2,4-cyclodiphosphate; 1-Hydroxy-2-methyl-2-butenyl 4-diphosphate; Isoprene; 2-cis,6-trans-Farnesyl diphosphate; all-trans-Decaprenyl diphosphate; trans,octacis-Decaprenyl diphosphate; Farnesylcysteine; 2-cis,6-cis-Farnesyl diphosphate; tritrans,heptacis-Undecaprenyl diphosphate; trans,polycis-Polyprenyl diphosphate; S-Farnesyl protein; trans,trans-Farnesyl phosphate; Isopentenyl phosphate; (R)-Mevalonate 3-phosphate; (R)-Mevalonate 3,5-bisphosphate; trans-Anhydromevalonate 5-phosphate

Related pathways:
Glycolysis / Gluconeogenesis; Ubiquinone and other terpenoid-quinone biosynthesis; Cysteine and methionine metabolism; Carotenoid biosynthesis
